glysoja_010741 targets (part 3 of 3)
Glycine soja, PlantRegMap

Method: promoter scan with the factor's binding motif, no further support

Genes with the motif in their promoter, continued:
glysoja_034776, glysoja_012695, glysoja_005325, glysoja_034895, glysoja_041799, glysoja_026250, glysoja_036069, glysoja_041473, glysoja_002348, glysoja_010874, glysoja_025998, glysoja_048953, glysoja_038266, glysoja_026122, glysoja_034281, glysoja_038495, glysoja_022367, glysoja_031988, glysoja_034254, glysoja_015966, glysoja_031759, glysoja_029192, glysoja_045201, glysoja_016949, glysoja_039000,
glysoja_038011, glysoja_009831, glysoja_038404, glysoja_020857, glysoja_000165, glysoja_029559, glysoja_028454, glysoja_030121, glysoja_040805, glysoja_017663, glysoja_009298, glysoja_026450, glysoja_048562, glysoja_047993, glysoja_034104, glysoja_033394, glysoja_020275, glysoja_021675, glysoja_036512, glysoja_017974, glysoja_026834, glysoja_013262, glysoja_026886, glysoja_030036, glysoja_004544,
glysoja_017888, glysoja_026364, glysoja_036348, glysoja_005205, glysoja_028075, glysoja_036229, glysoja_037620, glysoja_001043, glysoja_031747, glysoja_020283, glysoja_017198, glysoja_028313, glysoja_037366, glysoja_024695, glysoja_002931, glysoja_004820, glysoja_037028, glysoja_048264, glysoja_004591, glysoja_044393, glysoja_022227, glysoja_042465, glysoja_029735, glysoja_025949, glysoja_015857,
glysoja_035045, glysoja_021473, glysoja_019559, glysoja_017733, glysoja_028149, glysoja_009437, glysoja_003470, glysoja_022972, glysoja_039042, glysoja_036089, glysoja_009107, glysoja_036538, glysoja_023566, glysoja_044876, glysoja_032905, glysoja_028663, glysoja_009617, glysoja_037957, glysoja_012397, glysoja_000258, glysoja_002467, glysoja_012061, glysoja_035291, glysoja_027507, glysoja_049307,
glysoja_042513, glysoja_034341, glysoja_029874, glysoja_021208, glysoja_026211, glysoja_030694, glysoja_024604, glysoja_012565, glysoja_017879, glysoja_041119, glysoja_027585, glysoja_007238, glysoja_028869, glysoja_043753, glysoja_011479, glysoja_010587, glysoja_027673, glysoja_006908, glysoja_031054, glysoja_029905, glysoja_036620, glysoja_009345, glysoja_028214, glysoja_039759, glysoja_027990,
glysoja_050365, glysoja_038261, glysoja_004341, glysoja_016395, glysoja_026809, glysoja_045840, glysoja_017359, glysoja_040275, glysoja_029734, glysoja_046640, glysoja_049026, glysoja_014344, glysoja_009454, glysoja_018309, glysoja_026571, glysoja_012230, glysoja_039690, glysoja_011964, glysoja_000445, glysoja_016095, glysoja_037491, glysoja_013181, glysoja_048318, glysoja_046960, glysoja_020620,
glysoja_005772, glysoja_025304, glysoja_028941, glysoja_021995, glysoja_024372, glysoja_029219, glysoja_048462, glysoja_043442, glysoja_006924, glysoja_026054, glysoja_043252, glysoja_038100, glysoja_009416, glysoja_043888, glysoja_049298, glysoja_038702, glysoja_008236, glysoja_027301, glysoja_031434, glysoja_016825, glysoja_046673, glysoja_004983, glysoja_032151, glysoja_048455, glysoja_047541,
glysoja_033368, glysoja_015802, glysoja_003069, glysoja_001436, glysoja_002484, glysoja_020067, glysoja_004794, glysoja_049001, glysoja_041628, glysoja_030735, glysoja_022416, glysoja_018182, glysoja_013310, glysoja_016034, glysoja_048370, glysoja_018626, glysoja_038197, glysoja_006415, glysoja_027135, glysoja_013412, glysoja_003733, glysoja_031169, glysoja_005877, glysoja_018288, glysoja_026224,
glysoja_038808, glysoja_025344, glysoja_048667, glysoja_017484, glysoja_037053, glysoja_018637, glysoja_042419, glysoja_031669, glysoja_041669, glysoja_032668, glysoja_015681, glysoja_026811, glysoja_044318, glysoja_009457, glysoja_009282, glysoja_016062, glysoja_046079, glysoja_006050, glysoja_020568, glysoja_042996, glysoja_043372, glysoja_031154, glysoja_031550, glysoja_028673, glysoja_022445,
glysoja_039097, glysoja_037254, glysoja_045391, glysoja_002083, glysoja_033935, glysoja_034261, glysoja_026913, glysoja_016275, glysoja_046518, glysoja_029738, glysoja_025426, glysoja_006565, glysoja_027029, glysoja_006607, glysoja_030329, glysoja_000702, glysoja_001649, glysoja_018829, glysoja_047569, glysoja_042756, glysoja_028022, glysoja_006516, glysoja_010535, glysoja_016246, glysoja_022793,
glysoja_027530, glysoja_009880, glysoja_031839, glysoja_015503, glysoja_043239, glysoja_004654, glysoja_004065, glysoja_020959, glysoja_029726, glysoja_029330, glysoja_023423, glysoja_023879, glysoja_005029, glysoja_024662, glysoja_015454, glysoja_037030, glysoja_017564, glysoja_018074, glysoja_003187, glysoja_026269, glysoja_018772, glysoja_007754, glysoja_005136, glysoja_037315, glysoja_002805,
glysoja_019692, glysoja_046694, glysoja_003233, glysoja_039193, glysoja_008063, glysoja_024033, glysoja_047663, glysoja_019040, glysoja_002233, glysoja_023266, glysoja_015722, glysoja_015494, glysoja_004098, glysoja_006629, glysoja_049595, glysoja_041700, glysoja_025456, glysoja_013593, glysoja_002748, glysoja_019546, glysoja_048561, glysoja_011577, glysoja_005508, glysoja_009924, glysoja_010108,
glysoja_031250, glysoja_022761, glysoja_039438, glysoja_049014, glysoja_021734, glysoja_031336, glysoja_004432, glysoja_023996, glysoja_046918, glysoja_049159, glysoja_025343, glysoja_036502, glysoja_002107, glysoja_030508, glysoja_008145, glysoja_026935, glysoja_026664, glysoja_001119, glysoja_032424, glysoja_030849, glysoja_037872, glysoja_043180, glysoja_015496, glysoja_036747, glysoja_007476,
glysoja_012445, glysoja_000117, glysoja_013107, glysoja_027240, glysoja_023171, glysoja_028062, glysoja_010541, glysoja_018880, glysoja_022156, glysoja_004923, glysoja_004343, glysoja_004480, glysoja_013307, glysoja_005854, glysoja_044096, glysoja_021537, glysoja_004876, glysoja_013385, glysoja_024752, glysoja_049190, glysoja_023057, glysoja_012898, glysoja_006487, glysoja_039349, glysoja_034444,
glysoja_005920, glysoja_027838, glysoja_003391, glysoja_004889, glysoja_011617, glysoja_022981, glysoja_031146, glysoja_008773, glysoja_048616, glysoja_015242, glysoja_003122, glysoja_012707, glysoja_037510, glysoja_009874, glysoja_016803, glysoja_010244, glysoja_010001, glysoja_012021, glysoja_043376, glysoja_035300, glysoja_002169, glysoja_041704, glysoja_041231, glysoja_020992, glysoja_015319,
glysoja_030015, glysoja_046014, glysoja_040114, glysoja_006978, glysoja_016284, glysoja_043171, glysoja_039261, glysoja_013870, glysoja_005462, glysoja_039265, glysoja_032188, glysoja_046635, glysoja_022426, glysoja_009150, glysoja_046731, glysoja_027532, glysoja_026781, glysoja_006716, glysoja_004635, glysoja_026170, glysoja_023374, glysoja_033406, glysoja_036202, glysoja_038751, glysoja_037243,
glysoja_014276, glysoja_030612, glysoja_039486, glysoja_010493, glysoja_017913, glysoja_013672, glysoja_047465, glysoja_048807, glysoja_033155, glysoja_003552, glysoja_007647, glysoja_031872, glysoja_016111, glysoja_041299, glysoja_040174, glysoja_008731, glysoja_002702, glysoja_023956, glysoja_019815, glysoja_035611, glysoja_016761, glysoja_005030, glysoja_046391, glysoja_001730, glysoja_024086,
glysoja_031328, glysoja_000758, glysoja_021754, glysoja_040006, glysoja_009081, glysoja_029238, glysoja_002756, glysoja_042969, glysoja_020364, glysoja_000222, glysoja_014918, glysoja_003402, glysoja_014710, glysoja_014630, glysoja_036532, glysoja_006993, glysoja_030346, glysoja_047549, glysoja_010469, glysoja_040270, glysoja_013987, glysoja_042627, glysoja_037102, glysoja_005888, glysoja_036221,
glysoja_033425, glysoja_049550, glysoja_004416, glysoja_032919, glysoja_007225, glysoja_037186, glysoja_017273, glysoja_020462, glysoja_024000, glysoja_023382, glysoja_013807, glysoja_014568, glysoja_037379, glysoja_012957, glysoja_011626, glysoja_018530, glysoja_018046, glysoja_026929, glysoja_005332, glysoja_029769, glysoja_038528, glysoja_001623, glysoja_009302, glysoja_017292, glysoja_014882,
glysoja_040554, glysoja_027100, glysoja_009431, glysoja_003451, glysoja_031962, glysoja_022650, glysoja_038172, glysoja_049430, glysoja_038048, glysoja_004995, glysoja_026520, glysoja_043576, glysoja_035496, glysoja_038548, glysoja_006875, glysoja_005054, glysoja_048894, glysoja_039825, glysoja_032477, glysoja_036980, glysoja_004401, glysoja_010214, glysoja_027315, glysoja_027203, glysoja_025719,
glysoja_016346, glysoja_008252, glysoja_018698, glysoja_012124, glysoja_014929, glysoja_006075, glysoja_039648, glysoja_005870, glysoja_000046, glysoja_002106, glysoja_047235, glysoja_045147, glysoja_009027, glysoja_027492, glysoja_025528, glysoja_049408, glysoja_037138, glysoja_047685, glysoja_016318, glysoja_035524, glysoja_025743, glysoja_039040, glysoja_033660, glysoja_033321, glysoja_039516,
glysoja_021125, glysoja_004763, glysoja_030381, glysoja_012694, glysoja_011837, glysoja_000975, glysoja_030971, glysoja_009110, glysoja_009483, glysoja_033324, glysoja_032839, glysoja_031362, glysoja_030255, glysoja_048622, glysoja_000511, glysoja_044422, glysoja_006776, glysoja_028310, glysoja_013087, glysoja_022198, glysoja_010353, glysoja_009106, glysoja_004169, glysoja_033335, glysoja_008842,
glysoja_046716, glysoja_047295, glysoja_026564, glysoja_011688, glysoja_026434, glysoja_024039, glysoja_030610, glysoja_046572, glysoja_049692, glysoja_049699, glysoja_046454, glysoja_036951, glysoja_002049, glysoja_038105, glysoja_013506, glysoja_008286, glysoja_018327, glysoja_012646, glysoja_022168, glysoja_002894, glysoja_013991, glysoja_030161, glysoja_028490, glysoja_019643, glysoja_030731,
glysoja_038551, glysoja_041977, glysoja_019910, glysoja_045713, glysoja_034925, glysoja_023479, glysoja_048617, glysoja_018372, glysoja_012500, glysoja_043075, glysoja_038526, glysoja_043780, glysoja_001492, glysoja_048819, glysoja_030704, glysoja_003851, glysoja_013793, glysoja_017704, glysoja_003100, glysoja_027857, glysoja_041481, glysoja_017734, glysoja_039354, glysoja_038556, glysoja_043710,
glysoja_003536, glysoja_004590, glysoja_014708, glysoja_002464, glysoja_036923, glysoja_040141, glysoja_024048, glysoja_013073, glysoja_037314, glysoja_037835, glysoja_015376, glysoja_014880, glysoja_005911, glysoja_012866, glysoja_030113, glysoja_049522, glysoja_022243, glysoja_044004, glysoja_043605, glysoja_004941, glysoja_034037, glysoja_031645, glysoja_029227, glysoja_031175, glysoja_000325,
glysoja_020914, glysoja_025191, glysoja_032304, glysoja_025239, glysoja_025889, glysoja_043946, glysoja_022214, glysoja_003194, glysoja_032592, glysoja_048356, glysoja_027714, glysoja_022963, glysoja_015827, glysoja_040509, glysoja_046985, glysoja_034614, glysoja_016549, glysoja_002406, glysoja_036365, glysoja_039242, glysoja_049400, glysoja_003104, glysoja_033525, glysoja_023328, glysoja_021747,
glysoja_024783, glysoja_022188, glysoja_008888, glysoja_026355, glysoja_020553, glysoja_020250, glysoja_024324, glysoja_040582, glysoja_032141, glysoja_012793, glysoja_013473, glysoja_009274, glysoja_017585, glysoja_044797, glysoja_038156, glysoja_002515, glysoja_045554, glysoja_048163, glysoja_004969, glysoja_011706, glysoja_044378, glysoja_036226, glysoja_027810, glysoja_008446, glysoja_003767,
glysoja_007711, glysoja_001323, glysoja_015453, glysoja_041911, glysoja_048258, glysoja_037579, glysoja_042867, glysoja_035570, glysoja_037206, glysoja_002844, glysoja_034722, glysoja_033821, glysoja_010605, glysoja_030258, glysoja_030792, glysoja_023428, glysoja_012712, glysoja_039366, glysoja_041634, glysoja_039064, glysoja_002763, glysoja_007459, glysoja_028696, glysoja_025868, glysoja_003887,
glysoja_039830, glysoja_001355, glysoja_010122, glysoja_017658, glysoja_044358, glysoja_036843, glysoja_021349, glysoja_040950, glysoja_000131, glysoja_000909, glysoja_036845, glysoja_049459, glysoja_010174, glysoja_002308, glysoja_039763, glysoja_034061, glysoja_009727, glysoja_041674, glysoja_028822, glysoja_032218, glysoja_047907, glysoja_017739, glysoja_012023, glysoja_021323, glysoja_048265,
glysoja_005168, glysoja_003514, glysoja_015042, glysoja_028728, glysoja_025479, glysoja_025713, glysoja_018765, glysoja_008310, glysoja_006690, glysoja_025981, glysoja_013743, glysoja_003908, glysoja_047247, glysoja_002245, glysoja_035832, glysoja_010276, glysoja_016951, glysoja_032100, glysoja_020055, glysoja_031161, glysoja_014095, glysoja_007388, glysoja_029123, glysoja_011773, glysoja_039588,
glysoja_029939, glysoja_018634, glysoja_024326, glysoja_032473, glysoja_003467, glysoja_030865, glysoja_010459, glysoja_035264, glysoja_027697, glysoja_035892, glysoja_035193, glysoja_016312, glysoja_001523, glysoja_013204, glysoja_006702, glysoja_021638, glysoja_037954, glysoja_018315, glysoja_008324, glysoja_029382, glysoja_004440, glysoja_008197, glysoja_005482, glysoja_048868, glysoja_018138,
glysoja_050394, glysoja_012972, glysoja_009118, glysoja_030309, glysoja_026698, glysoja_043909, glysoja_002292, glysoja_025357, glysoja_041095, glysoja_027975, glysoja_022400, glysoja_026841, glysoja_001096, glysoja_037541, glysoja_039771, glysoja_036129, glysoja_033733, glysoja_032615, glysoja_023469, glysoja_038435, glysoja_037744, glysoja_011069, glysoja_013713, glysoja_027879, glysoja_039138,
glysoja_034841, glysoja_021727, glysoja_013475, glysoja_046276, glysoja_042970, glysoja_040371, glysoja_006117, glysoja_023756, glysoja_050229, glysoja_024209, glysoja_000151, glysoja_032841, glysoja_017752, glysoja_008152, glysoja_001833, glysoja_021737, glysoja_012164, glysoja_043297, glysoja_008678, glysoja_017410, glysoja_002679, glysoja_027274, glysoja_037649, glysoja_021239, glysoja_003002,
glysoja_007728, glysoja_009267, glysoja_018795, glysoja_004367, glysoja_041919, glysoja_017657, glysoja_014073, glysoja_007555, glysoja_010039, glysoja_019793, glysoja_000817, glysoja_014196, glysoja_025056, glysoja_024813, glysoja_015704, glysoja_029152, glysoja_031128, glysoja_026881, glysoja_047585, glysoja_031317, glysoja_023025, glysoja_044140, glysoja_025378, glysoja_040877, glysoja_015678,
glysoja_007852, glysoja_040640, glysoja_025227, glysoja_012794, glysoja_045309, glysoja_013769, glysoja_047267, glysoja_016207, glysoja_050044, glysoja_040468, glysoja_031050, glysoja_037197, glysoja_043664, glysoja_046208, glysoja_001504, glysoja_011876, glysoja_022641, glysoja_024327, glysoja_003582, glysoja_049940, glysoja_043041, glysoja_016175, glysoja_001668, glysoja_045113, glysoja_011437,
glysoja_004018, glysoja_045252, glysoja_043119, glysoja_048269, glysoja_030359, glysoja_043465, glysoja_034070, glysoja_007419, glysoja_040423, glysoja_015927, glysoja_033438, glysoja_049735, glysoja_031716, glysoja_000095, glysoja_029032, glysoja_034275, glysoja_035028, glysoja_023513, glysoja_017834, glysoja_018170, glysoja_025144, glysoja_001462, glysoja_013140, glysoja_040205, glysoja_006749,
glysoja_035026, glysoja_010701, glysoja_027016, glysoja_047462, glysoja_017724, glysoja_026603, glysoja_031522, glysoja_042942, glysoja_011276, glysoja_046782, glysoja_013402, glysoja_018866, glysoja_022560, glysoja_042437, glysoja_035767, glysoja_044793, glysoja_015472, glysoja_015100, glysoja_010070, glysoja_040660, glysoja_035230, glysoja_025309, glysoja_001572, glysoja_033919, glysoja_033737,
glysoja_002430, glysoja_033999, glysoja_037989, glysoja_013358, glysoja_000859, glysoja_023986, glysoja_020286, glysoja_002992, glysoja_008031, glysoja_013816, glysoja_017573, glysoja_011147, glysoja_041797, glysoja_032126, glysoja_045360, glysoja_014279, glysoja_029349, glysoja_024962, glysoja_023554, glysoja_039216, glysoja_037376, glysoja_041568, glysoja_003788, glysoja_002285, glysoja_023089,
glysoja_020845, glysoja_037481, glysoja_042310, glysoja_018824, glysoja_000850, glysoja_013524, glysoja_039393, glysoja_018245, glysoja_006894, glysoja_011959, glysoja_031529, glysoja_043533, glysoja_025387, glysoja_020498, glysoja_040015, glysoja_028058, glysoja_009588, glysoja_033128, glysoja_033542, glysoja_042037, glysoja_003427, glysoja_023068, glysoja_011574, glysoja_041630, glysoja_038144,
glysoja_028681, glysoja_012479, glysoja_013517, glysoja_008690, glysoja_000532, glysoja_047468, glysoja_026524, glysoja_018912, glysoja_011516, glysoja_021705, glysoja_008288, glysoja_028846, glysoja_009377, glysoja_045004, glysoja_035483, glysoja_014913, glysoja_045385, glysoja_049991, glysoja_004121, glysoja_039884, glysoja_004021, glysoja_029561, glysoja_040871, glysoja_029584, glysoja_032110,
glysoja_024457, glysoja_023710, glysoja_013288, glysoja_022932, glysoja_000602, glysoja_015693, glysoja_036562, glysoja_030531, glysoja_026038, glysoja_022340, glysoja_005253, glysoja_000974, glysoja_045708, glysoja_023827, glysoja_028211, glysoja_012858, glysoja_031722, glysoja_002113, glysoja_017253, glysoja_004475, glysoja_013850, glysoja_022172, glysoja_049882, glysoja_020024, glysoja_013213,
glysoja_032083, glysoja_036678, glysoja_004260, glysoja_045827, glysoja_022077, glysoja_006444, glysoja_005563, glysoja_023630, glysoja_041503, glysoja_019969, glysoja_001856, glysoja_028412, glysoja_016709, glysoja_036190, glysoja_034269, glysoja_012366, glysoja_024890, glysoja_049573, glysoja_041159, glysoja_032378, glysoja_000024, glysoja_010654, glysoja_012590, glysoja_047958, glysoja_000161,
glysoja_003202, glysoja_045328, glysoja_011954, glysoja_028957, glysoja_029776, glysoja_020741, glysoja_013885, glysoja_047192, glysoja_015086, glysoja_032547, glysoja_011119, glysoja_008488, glysoja_014307, glysoja_041274, glysoja_036138, glysoja_021864, glysoja_003452, glysoja_044905, glysoja_046066, glysoja_046946, glysoja_008604, glysoja_036099, glysoja_045748, glysoja_009968, glysoja_031595,
glysoja_015794, glysoja_008327, glysoja_006838, glysoja_045349, glysoja_019139, glysoja_018862, glysoja_023882, glysoja_011953, glysoja_031632, glysoja_032830, glysoja_028860, glysoja_023120, glysoja_011665, glysoja_021320, glysoja_024876, glysoja_002947, glysoja_015720, glysoja_025065, glysoja_024845, glysoja_001231, glysoja_018915, glysoja_000999, glysoja_024356, glysoja_004263, glysoja_012142,
glysoja_017295, glysoja_011392, glysoja_003840, glysoja_042177, glysoja_024058, glysoja_007761, glysoja_012865, glysoja_002547, glysoja_002222, glysoja_044430, glysoja_022684, glysoja_003267, glysoja_023629, glysoja_035653, glysoja_042416, glysoja_018052, glysoja_026590, glysoja_039246, glysoja_007304, glysoja_003146, glysoja_030263, glysoja_047409, glysoja_048583, glysoja_001486, glysoja_028001,
glysoja_036434, glysoja_039725, glysoja_044541, glysoja_029601, glysoja_021756, glysoja_018019, glysoja_036412, glysoja_039351, glysoja_014741, glysoja_007366, glysoja_025660, glysoja_008689, glysoja_018927, glysoja_030768, glysoja_018676, glysoja_030801, glysoja_016045, glysoja_018982, glysoja_027256, glysoja_042994, glysoja_012063, glysoja_042328, glysoja_019924, glysoja_018515, glysoja_000284,
glysoja_045616, glysoja_005238, glysoja_028091, glysoja_017765, glysoja_030485, glysoja_037708, glysoja_028932, glysoja_002419, glysoja_027194, glysoja_017009, glysoja_041796, glysoja_025837, glysoja_012210, glysoja_001342, glysoja_039101, glysoja_034064, glysoja_019802, glysoja_003123, glysoja_023045, glysoja_025010, glysoja_005397, glysoja_011194, glysoja_007684, glysoja_026095, glysoja_000177,
glysoja_005038, glysoja_024904, glysoja_011390, glysoja_020829, glysoja_003860, glysoja_027872, glysoja_040948, glysoja_010700, glysoja_009873, glysoja_042554, glysoja_047686, glysoja_046487, glysoja_003934, glysoja_010560, glysoja_002747, glysoja_034603, glysoja_009280, glysoja_032469, glysoja_012183, glysoja_002740, glysoja_017393, glysoja_035387, glysoja_014629, glysoja_035552, glysoja_046830,
glysoja_015975, glysoja_036707, glysoja_016338, glysoja_016913, glysoja_028849, glysoja_033591, glysoja_032711, glysoja_005897, glysoja_029509, glysoja_004050, glysoja_040382, glysoja_002968, glysoja_035732, glysoja_038715, glysoja_021052, glysoja_030625, glysoja_025135, glysoja_003754, glysoja_013027, glysoja_049336, glysoja_009501, glysoja_004438, glysoja_021166, glysoja_004824, glysoja_011440,
glysoja_044401, glysoja_027346, glysoja_045040, glysoja_002781, glysoja_013482, glysoja_011162, glysoja_027476, glysoja_012802, glysoja_004005, glysoja_023454, glysoja_012356, glysoja_031123, glysoja_025879, glysoja_045047, glysoja_048585, glysoja_011645, glysoja_024824, glysoja_008549, glysoja_019357, glysoja_019119, glysoja_043628, glysoja_016847, glysoja_042140, glysoja_023671, glysoja_043772,
glysoja_031928, glysoja_012810, glysoja_014527, glysoja_036636, glysoja_000425, glysoja_040070, glysoja_008326, glysoja_001374, glysoja_008284, glysoja_031530, glysoja_034775, glysoja_019757, glysoja_011127, glysoja_001822, glysoja_026041, glysoja_039426, glysoja_022957, glysoja_040581, glysoja_019578, glysoja_034134, glysoja_010293, glysoja_026025, glysoja_046344, glysoja_033143, glysoja_028557,
glysoja_029256, glysoja_038206, glysoja_029405, glysoja_012166, glysoja_020399, glysoja_023172, glysoja_035958, glysoja_042590, glysoja_032628, glysoja_014229, glysoja_043596, glysoja_026186, glysoja_017022, glysoja_040144, glysoja_034390, glysoja_045683, glysoja_039023, glysoja_050386, glysoja_009544, glysoja_036162, glysoja_004604, glysoja_033736, glysoja_016030, glysoja_010449, glysoja_015934,
glysoja_027978, glysoja_050107, glysoja_018240, glysoja_023897, glysoja_042270, glysoja_045571, glysoja_029628, glysoja_040777, glysoja_030289, glysoja_020819, glysoja_019935, glysoja_028954, glysoja_005380, glysoja_038303, glysoja_009556, glysoja_031049, glysoja_034989, glysoja_046194, glysoja_044831, glysoja_038096, glysoja_010038, glysoja_045870, glysoja_007623, glysoja_045478, glysoja_022270,
glysoja_019262, glysoja_049771, glysoja_049226, glysoja_040832, glysoja_029133, glysoja_012013, glysoja_002581, glysoja_030598, glysoja_006829, glysoja_017247, glysoja_005265, glysoja_039584, glysoja_043702, glysoja_040136, glysoja_028037, glysoja_008913, glysoja_027716, glysoja_001691, glysoja_023405, glysoja_013699, glysoja_025502, glysoja_023265, glysoja_046988, glysoja_049414, glysoja_026613,
glysoja_047565, glysoja_039379, glysoja_032501, glysoja_002718, glysoja_016417, glysoja_033105, glysoja_005686, glysoja_021107, glysoja_036432, glysoja_042033, glysoja_024076, glysoja_031364, glysoja_008443, glysoja_037164, glysoja_043398, glysoja_039007, glysoja_010274, glysoja_011599, glysoja_021030, glysoja_034999, glysoja_027828, glysoja_002078, glysoja_049432, glysoja_022829, glysoja_008089,
glysoja_003261, glysoja_031004, glysoja_013660, glysoja_037199, glysoja_004046, glysoja_031105, glysoja_010452, glysoja_026169, glysoja_049880, glysoja_008709, glysoja_008597, glysoja_014423, glysoja_025117, glysoja_007243, glysoja_045659, glysoja_007695, glysoja_033524, glysoja_014573, glysoja_048266, glysoja_011910, glysoja_047282, glysoja_021336, glysoja_005700, glysoja_011540, glysoja_023207,
glysoja_005443, glysoja_022211, glysoja_003543, glysoja_026031, glysoja_017693, glysoja_001128, glysoja_017048, glysoja_033055, glysoja_028810, glysoja_016550, glysoja_031091, glysoja_045676, glysoja_022708, glysoja_023122, glysoja_047754, glysoja_007056, glysoja_039467, glysoja_001824, glysoja_028809, glysoja_038837, glysoja_009557, glysoja_046438, glysoja_042949, glysoja_038282, glysoja_039812,
glysoja_045860, glysoja_000052, glysoja_018236, glysoja_003507, glysoja_004485, glysoja_020042, glysoja_044498, glysoja_021978, glysoja_031468, glysoja_010080, glysoja_000741, glysoja_029672, glysoja_045920, glysoja_047789, glysoja_050040, glysoja_044244, glysoja_025339, glysoja_047564, glysoja_047376, glysoja_003668, glysoja_022141, glysoja_039579, glysoja_008693, glysoja_018887, glysoja_029383,
glysoja_015295, glysoja_013720, glysoja_024126, glysoja_021367, glysoja_019189, glysoja_031315, glysoja_016005, glysoja_041428, glysoja_008477, glysoja_029812, glysoja_013994, glysoja_014936, glysoja_027471, glysoja_036717, glysoja_028630, glysoja_023834, glysoja_015305, glysoja_032099, glysoja_006048, glysoja_040524, glysoja_001046, glysoja_034109, glysoja_020736, glysoja_015661, glysoja_006878,
glysoja_012967, glysoja_025952, glysoja_017248, glysoja_025783, glysoja_034931, glysoja_025226, glysoja_028451, glysoja_000084, glysoja_046209, glysoja_048991, glysoja_017302, glysoja_026063, glysoja_004862, glysoja_038727, glysoja_036325, glysoja_003691, glysoja_039833, glysoja_022242, glysoja_005490, glysoja_020385, glysoja_004981, glysoja_040797, glysoja_045229, glysoja_010123, glysoja_023816,
glysoja_000644, glysoja_043933, glysoja_037452, glysoja_045323, glysoja_009613, glysoja_028944, glysoja_022656, glysoja_049007, glysoja_024268, glysoja_036374, glysoja_045613, glysoja_010995, glysoja_024858, glysoja_000636, glysoja_010699, glysoja_023878, glysoja_022848, glysoja_040369, glysoja_028224, glysoja_031930, glysoja_036849, glysoja_014480, glysoja_007739, glysoja_020769, glysoja_037246,
glysoja_015526, glysoja_009380, glysoja_009294, glysoja_029014, glysoja_039323, glysoja_045408, glysoja_026614, glysoja_033965, glysoja_005464, glysoja_005009, glysoja_032727, glysoja_043603, glysoja_031961, glysoja_011210, glysoja_045174, glysoja_047133, glysoja_025030, glysoja_006272, glysoja_009534, glysoja_033002, glysoja_006742, glysoja_004276, glysoja_003139, glysoja_019210, glysoja_046329,
glysoja_015302, glysoja_012081, glysoja_013757, glysoja_033724, glysoja_007477, glysoja_029598, glysoja_048954, glysoja_027762, glysoja_016190, glysoja_028751, glysoja_017777, glysoja_002294, glysoja_001937, glysoja_035494, glysoja_020330, glysoja_036361, glysoja_041697, glysoja_010592, glysoja_049155, glysoja_032664, glysoja_040973, glysoja_047884, glysoja_004712, glysoja_040737, glysoja_047778,
glysoja_023484, glysoja_034216, glysoja_022878, glysoja_038735, glysoja_046654, glysoja_026674, glysoja_045336, glysoja_034324, glysoja_045524, glysoja_017787, glysoja_033253, glysoja_008706, glysoja_014656, glysoja_010423, glysoja_049806, glysoja_033254, glysoja_021073, glysoja_009643, glysoja_025095, glysoja_020264, glysoja_032683, glysoja_047704, glysoja_017532, glysoja_002956, glysoja_021070,
glysoja_005645, glysoja_014384, glysoja_022105, glysoja_048237, glysoja_026032, glysoja_005108, glysoja_010030, glysoja_019347, glysoja_027079, glysoja_002516, glysoja_016512, glysoja_040361, glysoja_041752, glysoja_005930, glysoja_043191, glysoja_009375, glysoja_014925, glysoja_018797, glysoja_023256, glysoja_013853, glysoja_029757, glysoja_024745, glysoja_044925, glysoja_023687, glysoja_018343,
glysoja_025126, glysoja_041515, glysoja_027687, glysoja_042444, glysoja_011496, glysoja_018968, glysoja_047394, glysoja_026187, glysoja_045192, glysoja_017877, glysoja_016726, glysoja_018760, glysoja_021696, glysoja_029019, glysoja_008638, glysoja_034107, glysoja_012829, glysoja_005225, glysoja_034616, glysoja_032864, glysoja_010057, glysoja_049465, glysoja_018801, glysoja_049139, glysoja_047820,
glysoja_044232, glysoja_002060, glysoja_024767, glysoja_029587, glysoja_042784, glysoja_021989, glysoja_042593, glysoja_026522, glysoja_013928, glysoja_003842, glysoja_039774, glysoja_046011, glysoja_005075, glysoja_012585, glysoja_017213, glysoja_014614, glysoja_027262, glysoja_045720, glysoja_011274, glysoja_029248, glysoja_031022, glysoja_042144, glysoja_040327, glysoja_041484, glysoja_030577,
glysoja_050392, glysoja_011729, glysoja_012563, glysoja_013888, glysoja_030172, glysoja_038295, glysoja_044662, glysoja_003687, glysoja_018985, glysoja_046624, glysoja_044675, glysoja_018184, glysoja_013198, glysoja_027303, glysoja_036286, glysoja_005183, glysoja_002845, glysoja_021277, glysoja_000286, glysoja_046411, glysoja_002047, glysoja_010722, glysoja_009763, glysoja_014624, glysoja_030991,
glysoja_001621, glysoja_028914, glysoja_006067, glysoja_017794, glysoja_044018, glysoja_040377, glysoja_033115, glysoja_009510, glysoja_001842, glysoja_040674, glysoja_018094, glysoja_027397, glysoja_049742, glysoja_029732, glysoja_010118, glysoja_007057, glysoja_004701, glysoja_030803, glysoja_013733, glysoja_037758, glysoja_042735, glysoja_049977, glysoja_023434, glysoja_000493, glysoja_023974,
glysoja_003486, glysoja_039054, glysoja_007970, glysoja_050126, glysoja_040163, glysoja_020524, glysoja_033612, glysoja_004487, glysoja_041572, glysoja_047366, glysoja_015520, glysoja_024120, glysoja_045636, glysoja_000194, glysoja_004066, glysoja_039500, glysoja_029495, glysoja_011171, glysoja_046993, glysoja_050114, glysoja_002101, glysoja_028239, glysoja_039711, glysoja_005648, glysoja_016841,
glysoja_039511, glysoja_028252, glysoja_037722, glysoja_031018, glysoja_036563, glysoja_006721, glysoja_015467, glysoja_004245, glysoja_000392, glysoja_018220, glysoja_023649, glysoja_037177, glysoja_049982, glysoja_049515, glysoja_021663, glysoja_046156, glysoja_048705, glysoja_032908, glysoja_039911, glysoja_012195, glysoja_029566
